A KEGG organism pathway
Organism: Acidovorax sacchari (Prokaryotes > Bacteria > Betaproteobacteria > Acidovorax)
Derived from the reference map by orthology, which does not show that the pathway is active here.
Only part of this genome's gene assignments is listed here.

[Reactions]
* Penicillin => Penicilloic acid. Penicillin + H2O <=> Penicilloic acid (R06363, EC 3.5.2.6). Catalysed by beta-lactamase class A: blaBOR (AVXHC19_27730).

Name of this pathway: Penicillin and cephalosporin biosynthesis - Acidovorax sacchari
KEGG pathway asah00311
Class: Metabolism > Biosynthesis of other secondary metabolites
